# Tyrosine metabolism - Denitratisoma oestradiolicum
KEGG pathway doe00350
Organism: Denitratisoma oestradiolicum (Prokaryotes > Bacteria > Betaproteobacteria > Denitratisoma)
Derived from the reference map by orthology, which does not show that the pathway is active here.
Class: Metabolism > Amino acid metabolism

## Reactions
* L-Tyrosine <=> 3-(4-Hydroxyphenyl)pyruvate. L-Tyrosine + 2-Oxoglutarate <=> 3-(4-Hydroxyphenyl)pyruvate + L-Glutamate (R00734, EC 2.6.1.57, 2.6.1.9). Catalysed by histidinol-phosphate aminotransferase: hisC (DENOEST_2609), hisC (DENOEST_2804); aromatic-amino-acid transaminase: tyrB (DENOEST_1656).
* Tyramine => 4-Hydroxyphenylacetaldehyde. Tyramine + H2O + Oxygen <=> 4-Hydroxyphenylacetaldehyde + Ammonia + Hydrogen peroxide (R02382, EC 1.4.3.4). Catalysed by monoamine oxidase: DENOEST_2406.
* 4-Hydroxyphenylacetaldehyde => 4-Hydroxyphenylethanol. 4-Hydroxyphenylethanol + NAD+ <=> 4-Hydroxyphenylacetaldehyde + NADH + H+ (R04304, EC 1.1.1.90). Catalysed by aryl-alcohol dehydrogenase: xylB (DENOEST_1231).
* Succinate semialdehyde => Succinate. Succinate semialdehyde + NAD+ + H2O <=> Succinate + NADH + H+ (R00713, EC 1.2.1.16). Catalysed by succinate-semialdehyde dehydrogenase / glutarate-semialdehyde dehydrogenase: gabD (DENOEST_1088).
* Succinate semialdehyde => Succinate. Succinate semialdehyde + NADP+ + H2O <=> Succinate + NADPH + H+ (R00714, EC 1.2.1.16, 1.2.1.79). Catalysed by succinate-semialdehyde dehydrogenase / glutarate-semialdehyde dehydrogenase: gabD.
* Dopamine => 3,4-Dihydroxyphenylacetaldehyde. Dopamine + H2O + Oxygen <=> 3,4-Dihydroxyphenylacetaldehyde + Ammonia + Hydrogen peroxide (R04300, EC 1.4.3.4). Catalysed by monoamine oxidase: DENOEST_2406.
* 3-Methoxytyramine => 3-Methoxy-4-hydroxyphenylacetaldehyde. 3-Methoxytyramine + H2O + Oxygen <=> 3-Methoxy-4-hydroxyphenylacetaldehyde + Hydrogen peroxide + Ammonia (R04890, EC 1.4.3.4). Catalysed by monoamine oxidase: DENOEST_2406.
* L-Noradrenaline => 3,4-Dihydroxymandelaldehyde. L-Noradrenaline + H2O + Oxygen <=> 3,4-Dihydroxymandelaldehyde + Ammonia + Hydrogen peroxide (R02532, EC 1.4.3.4). Catalysed by monoamine oxidase: DENOEST_2406.
* L-Normetanephrine => 3-Methoxy-4-hydroxyphenylglycolaldehyde. L-Normetanephrine + H2O + Oxygen <=> 3-Methoxy-4-hydroxyphenylglycolaldehyde + Ammonia + Hydrogen peroxide (R04893, EC 1.4.3.4). Catalysed by monoamine oxidase: DENOEST_2406.
* L-Adrenaline => 3,4-Dihydroxymandelaldehyde. L-Adrenaline + H2O + Oxygen <=> 3,4-Dihydroxymandelaldehyde + Methylamine + Hydrogen peroxide (R02919, EC 1.4.3.4). Catalysed by monoamine oxidase: DENOEST_2406.
* L-Metanephrine => 3-Methoxy-4-hydroxyphenylglycolaldehyde. L-Metanephrine + H2O + Oxygen <=> 3-Methoxy-4-hydroxyphenylglycolaldehyde + Hydrogen peroxide + Methylamine (R04894, EC 1.4.3.4). Catalysed by monoamine oxidase: DENOEST_2406.
* 3,4-Dihydroxyphenylethyleneglycol <=> 3,4-Dihydroxymandelaldehyde. 3,4-Dihydroxyphenylethyleneglycol + NAD+ <=> 3,4-Dihydroxymandelaldehyde + NADH + H+ (R04880, EC 1.1.1.1). Catalysed by S-(hydroxymethyl)glutathione dehydrogenase / alcohol dehydrogenase: DENOEST_1729; alcohol dehydrogenase, propanol-preferring: adhA (DENOEST_2137).
